Valine, leucine and isoleucine biosynthesis in unclassified RF39 Mollicutes (metagenomic species pangenome msp_1180)
Subsystem of Gut microbiome atlas model msp_1180, a genome-scale metabolic model of unclassified RF39 Mollicutes (metagenomic species pangenome msp_1180). It holds 7 reactions.
The model file names no subsystems; reactions are grouped by the subsystem or pathway that their identifiers have in BiGG, VMH, KEGG or MetaCyc, so a group may be only a fragment of its pathway.

- H2O + Acetyl-CoA + 3-Methyl-2-oxobutanoate => CoA + H+ + 2-Isopropylmalate in the cytosol. 3-Carboxy-3-hydroxy-4-methylpentanoate 3-methyl-2-oxobutanoate-lyase (EC 2.3.3.13, 4.1.3.12), no gene assigned.
- 2-Isopropylmalate <=> H2O + 2-Isopropylmaleate in the cytosol. 2-Isopropylmalate hydro-lyase (EC 4.2.1.33), no gene assigned.
- 3-Isopropylmalate <=> H2O + 2-Isopropylmaleate in the cytosol. 3-Isopropylmalate hydro-lyase (EC 4.2.1.33), no gene assigned.
- D-Citramalate <=> H2O + Citraconate in the cytosol. (R)-2-Methylmalate hydro-lyase (EC 4.2.1.35), no gene assigned.
- H2O + Citraconate <=> D-erythro-3-Methylmalate in the cytosol. rxn02751, no gene assigned.
- 2,3-Dihydroxy-3-methylvalerate => H2O + 3MOP in the cytosol. (R)-2,3-Dihydroxy-3-methylpentanoate hydro-lyase (EC 4.2.1.9), no gene assigned.
- Pyruvate + H+ + 2-Oxobutyrate => CO2 + 2-Aceto-2-hydroxybutanoate in the cytosol. 2-aceto-2-hydroxybutanoate synthase (EC 4.1.3.18), no gene assigned.